Organism: Punica granatum
Source: MapMan bin assignment (PLAZA 5.0)

Genes assigned to this bin (1):
- PGR119G1634

MapMan bin: Protein biosynthesis > ribosome biogenesis > rRNA biosynthesis > post-transcriptional rRNA modification > methylation > C/D small nucleolar ribonucleoprotein (snoRNP) rRNA methylation complex > snoRNP scaffold component Nop58
Identifier: 17.1.1.2.1.5.3
Parent bin: Protein biosynthesis > ribosome biogenesis > rRNA biosynthesis > post-transcriptional rRNA modification > methylation > C/D small nucleolar ribonucleoprotein (snoRNP) rRNA methylation complex
